Fatty acid biosynthesis in Candidatus Micropelagius thuwalensis

Class: Lipid metabolism. Proteins placed by automatic annotation (unreviewed entries).

Member: enoyl-[acyl-carrier-protein] reductase (NADH) (EC 1.3.1.9). Genes: RS24_00753 (U2WW78)
  a 2,3-saturated acyl-[ACP] + NAD(+) = a (2E)-enoyl-[ACP] + NADH + H(+) [RHEA:10240]
Member: 3-hydroxyacyl-[acyl-carrier-protein] dehydratase (EC 4.2.1.59); trans-2-decenoyl-[acyl-carrier-protein] isomerase (EC 5.3.3.14). Genes: fabA (RS24_01710, U2XNK4)
  a (3R)-hydroxyacyl-[ACP] = a (2E)-enoyl-[ACP] + H2O [RHEA:13097]
  (3R)-hydroxydecanoyl-[ACP] = (2E)-decenoyl-[ACP] + H2O [RHEA:41860]
  (2E)-decenoyl-[ACP] = (3Z)-decenoyl-[ACP] [RHEA:23568]
Member: 3-oxoacyl-[acyl-carrier-protein] reductase (EC 1.1.1.100). Genes: metF (RS24_00548, U2WVM0)
  a (3R)-hydroxyacyl-[ACP] + NADP(+) = a 3-oxoacyl-[ACP] + NADPH + H(+) [RHEA:17397]
Member: beta-ketoacyl-[acyl-carrier-protein] synthase I (EC 2.3.1.41); beta-ketoacyl-[acyl-carrier-protein] synthase II (EC 2.3.1.179). Genes: RS24_00546 (U2XXE7)
  a fatty acyl-[ACP] + malonyl-[ACP] + H(+) = a 3-oxoacyl-[ACP] + holo-[ACP] + CO2 [RHEA:22836]
  (9Z)-hexadecenoyl-[ACP] + malonyl-[ACP] + H(+) = 3-oxo-(11Z)-octadecenoyl-[ACP] + holo-[ACP] + CO2 [RHEA:55040]
Other members. Genes: RS24_00519 (U2WVH5), metH (RS24_00547, U2XR26)
